# Protein biosynthesis > organelle machinery > plastidial ribosome > large ribosomal subunit proteome > component psRPL1

Organism: Punica granatum
Source: MapMan bin assignment (PLAZA 5.0)

Genes assigned to this bin (1):
- PGR031G2824

Identifier: 17.7.2.1.1
Parent bin: Protein biosynthesis > organelle machinery > plastidial ribosome > large ribosomal subunit proteome
